Molybdopterin biosynthesis in Halocella SP3-1

Genome GCF_003953885.1 (Clostridia); 8 of 12 orthologous groups present.

- ModA, ABC-type molybdate transport system, periplasmic component (COG0725): D7D81_RS06105 (WP_125988286.1, 259 aa)
- MoaA, GTP 3',8-cyclase MoaA (COG2896; EC 4.1.99.22): D7D81_RS16225 (WP_125991077.1, 327 aa)
- MoaC, Molybdenum cofactor biosynthesis enzyme MoaC (COG0315; EC 4.6.1.17): D7D81_RS16220 (WP_125991076.1, 306 aa)
- MoaD, Molybdopterin synthase sulfur carrier subunit MoaD (COG1977; EC 2.8.1.12): D7D81_RS16260 (WP_205739252.1, 75 aa)
- MobB, Molybdopterin-guanine dinucleotide biosynthesis adapter protein (COG1763): D7D81_RS16210 (WP_125991074.1, 161 aa)
- ThiF, Molybdopterin biosynthesis adenylyltransferase (COG0476; EC 2.7.7.80): D7D81_RS16255 (WP_125991081.1, 226 aa)
- MoeA, Molybdopterin Mo-transferase (COG0303; EC 2.10.1.1): D7D81_RS16230 (WP_125991078.1, 633 aa), D7D81_RS16235 (WP_125991079.1, 410 aa)
- MoaB, Molybdopterin adenylyltransferase MoaB/MogA (COG0521; EC 2.7.7.75): D7D81_RS16215 (WP_125991075.1, 163 aa)
Not found in this genome: ModB (COG4149), ModC (COG4148), MoaE (COG0314), MobA (COG0746)
